Tricarboxylic acid cycle in Algoriphagus kandeliae

Class: Carbohydrate metabolism. Proteins placed by automatic annotation (unreviewed entries).

Sub-pathway: (S)-malate from fumarate
Step 1 of 1: fumarate hydratase (EC 4.2.1.2). Genes: fumC (E4S40_06170, A0A4Y9QXB3)
  (S)-malate = fumarate + H2O [RHEA:12460]

Sub-pathway: isocitrate from oxaloacetate
Step 1 of 2: citrate synthase (unknown stereospecificity) (EC 2.3.3.16); citrate (Si)-synthase (EC 2.3.3.1). Genes: E4S40_00510 (A0A4Y9QXK2)
  oxaloacetate + acetyl-CoA + H2O = citrate + CoA + H(+) [RHEA:16845]
Step 2 of 2: aconitate hydratase (EC 4.2.1.3). Genes: E4S40_01470 (A0A4Y9R0K7)
  citrate = D-threo-isocitrate [RHEA:10336]

Sub-pathway: succinate from succinyl-CoA (ligase route)
Step 1 of 1: succinate--CoA ligase (ADP-forming) (EC 6.2.1.5); succinate--CoA ligase (GDP-forming) (EC 6.2.1.4). Genes: sucD (E4S40_12475, A0A4Y9QLK0), sucC (E4S40_01995, A0A4Y9QY88)
  succinate + ATP + CoA = succinyl-CoA + ADP + phosphate [RHEA:17661]
  GTP + succinate + CoA = succinyl-CoA + GDP + phosphate [RHEA:22120]
